L-rhamnose degradation in Caldicellulosiruptor changbaiensis

Class: Carbohydrate degradation. Proteins placed by automatic annotation (unreviewed entries).

Sub-pathway: glycerone phosphate from L-rhamnose
Step 1 of 3: L-rhamnose isomerase (EC 5.3.1.14). Genes: rhaA (ELD05_10540, A0A3T0D7F1)
  L-rhamnopyranose = L-rhamnulose [RHEA:23160]
